Organism: Rhodococcus jostii RHA1, genome GCF_000014565.1 (Actinomycetota); 1 of 37 orthologous groups of one pathway present.

- MltE, Lytic murein transglycosylase or regulatory protein (may contain LysM/invasin domain), includes type III secretion system proteins IagB/IpgF/YsaH (COG0741): RHA1_RS40895 (WP_011599895.1, 548 aa)
Not found in this genome: FlgN (COG3418), LcrH (COG6021), LcrQ (COG6030), SctA (COG6009), SctB (COG6010), SctD (COG6011), SctE (COG5613), SctF (COG6012), SctG (COG3126), SctI (COG6013), SctJ (COG4669), SctK (COG6014), SctL (COG1317), SctN (COG1157), SctO (COG6015), SctP (COG6016), SctQ (COG1886), SctR (COG4790), SctS (COG4794), SctT (COG4791), SctU (COG4792), SctV (COG4789), SctW (COG6017), SycN (COG6023), TyeA (COG6024), YlqH (COG2257), YopE (COG6025), YopH (COG5599), YopM (COG4886), YopP (COG6026), YopR (COG6028), YopT (COG6029), YscB (COG6020), YscE (COG6019), YscG (COG6018), YscX (COG6022)

Pathway or system: Type III secretion system.
